A KEGG organism pathway
Organism: Bacillus rugosus (Prokaryotes > Bacteria > Bacilli > Bacillus)
Projected from a reference pathway through KEGG orthologs, so not all of it need apply to this organism.

Reactions:
  D-Ornithine <=> 5-Amino-2-oxopentanoic acid. D-Ornithine + 2-Oxo acid <=> 5-Amino-2-oxopentanoic acid + D-Amino acid (R02459, EC 2.6.1.21). Catalysed by D-alanine transaminase: dat (M0696_05450).
  D-Arginine <=> 5-Guanidino-2-oxopentanoate. D-Arginine + 2-Oxo acid <=> 5-Guanidino-2-oxopentanoate + D-Amino acid (R02924, EC 2.6.1.21). Catalysed by D-alanine transaminase: dat.
  L-Arginine <=> D-Arginine (R00567, EC 5.1.1.10). Catalysed by amino-acid racemase: M0696_17345.
  L-Alanine <=> D-Alanine (R00401, EC 5.1.1.1). Catalysed by alanine racemase: alr (M0696_09525), alr (M0696_02635).
  D-Alanine <=> Pyruvate. D-Alanine + 2-Oxoglutarate <=> Pyruvate + D-Glutamate (R01148, EC 2.6.1.21). Catalysed by D-alanine transaminase: dat.
  D-Alanine => D-Alanyl-D-alanine. ATP + 2 D-Alanine <=> ADP + Orthophosphate + D-Alanyl-D-alanine (R01150, EC 6.3.2.4). Catalysed by D-alanine-D-alanine ligase: M0696_02595.
  D-Alanine <=> Pyruvate. D-Amino acid + Pyruvate <=> 2-Oxo acid + D-Alanine (R01344, EC 2.6.1.21). Catalysed by D-alanine transaminase: dat.
  D-Alanine => O-D-Alanyl-poly(ribitol phosphate). ATP + D-Alanine + Poly(ribitol phosphate) <=> AMP + Diphosphate + O-D-Alanyl-poly(ribitol phosphate) (R02718, EC 6.1.1.13). Catalysed by D-alanine--poly(phosphoribitol) ligase subunit 1: dltA (M0696_19555); D-alanine--poly(phosphoribitol) ligase subunit 2: dltC (M0696_19565).
  L-Glutamine <=> D-Glutamine (R00579, EC 5.1.1.10). Catalysed by amino-acid racemase: M0696_17345.
  D-Glutamine => D-Glutamate. D-Glutamine + H2O <=> D-Glutamate + Ammonia (R01579, EC 3.5.1.2). Catalysed by glutaminase: M0696_01435, glsA (M0696_08090); phosphoribosylformylglycinamidine synthase subunit PurQ / glutaminase: purQ (M0696_03625).
  D-Glutamate => UDP-N-acetylmuramoyl-L-alanyl-D-glutamate. ATP + UDP-N-acetylmuramoyl-L-alanine + D-Glutamate <=> ADP + Orthophosphate + UDP-N-acetylmuramoyl-L-alanyl-D-glutamate (R02783, EC 6.3.2.9). Catalysed by UDP-N-acetylmuramoylalanine--D-glutamate ligase: murD (M0696_08280).
  N-Acetyl-D-glutamate <=> N-Acetyl-L-glutamate (R13097, EC 5.1.1.25). Catalysed by L-Ala-D/L-Glu epimerase / N-acetyl-D-glutamate racemase: ykfB (M0696_07110).
  L-Glutamate <=> D-Glutamate (R00260, EC 5.1.1.3). Catalysed by glutamate racemase: racE (M0696_14220).
  L-Serine <=> D-Serine (R00589, EC 5.1.1.10). Catalysed by amino-acid racemase: M0696_17345.
  D-Serine <=> Pyruvate. D-Serine <=> Pyruvate + Ammonia (R00221, EC 4.3.1.18). Catalysed by D-serine dehydratase: dsdA (M0696_11775).
  L-Ornithine <=> D-Ornithine (R00672, EC 5.1.1.10). Catalysed by amino-acid racemase: M0696_17345.
  D-Phenylalanine <=> Phenylpyruvate. D-Phenylalanine + 2-Oxoglutarate <=> Phenylpyruvate + D-Glutamate (R01582, EC 2.6.1.21). Catalysed by D-alanine transaminase: dat.
  L-Cysteine <=> D-Cysteine (R00903, EC 5.1.1.10). Catalysed by amino-acid racemase: M0696_17345.
  LL-2,6-Diaminoheptanedioate <=> meso-2,6-Diaminoheptanedioate (R02735, EC 5.1.1.7). Catalysed by diaminopimelate epimerase: dapF (M0696_16185).
  meso-2,6-Diaminoheptanedioate => L-Lysine. meso-2,6-Diaminoheptanedioate <=> L-Lysine + CO2 (R00451, EC 4.1.1.20). Catalysed by diaminopimelate decarboxylase: lysA (M0696_11550).
  L-Lysine <=> D-Lysine (R00460, EC 5.1.1.10). Catalysed by amino-acid racemase: M0696_17345.
  D-Lysine => 6-Amino-2-oxohexanoate. D-Lysine + 2-Oxo acid <=> 6-Amino-2-oxohexanoate + D-Amino acid (R02851, EC 2.6.1.21). Catalysed by D-alanine transaminase: dat.

Name of this pathway: D-Amino acid metabolism - Bacillus rugosus
KEGG pathway bry00470
Class: Metabolism > Metabolism of other amino acids
